AGORA2 Eubacterium plexicaudatum ASF492: Cholesterol metabolism
Organism: Eubacterium plexicaudatum ASF492
4 reactions and 3 genes.

1. Dimethylallyltranstransferase (DMATT), EC 2.5.1.1
   Dimethylallyl diphosphate + Isopentenyl diphosphate => Geranyl diphosphate + Diphosphate  (cytosol)
   Genes: unknown genes and C823_RS05300 and unknown gene

2. Geranyltranstransferase (GRTT), EC 2.5.1.10
   Geranyl diphosphate + Isopentenyl diphosphate => Farnesyl diphosphate + Diphosphate  (cytosol)
   Genes: unknown genes and C823_RS05300

3. Farnesyltranstransferase (FRTT), EC 2.5.1.29
   Farnesyl diphosphate + Isopentenyl diphosphate => 2-trans,6-trans,10-trans-geranylgeranyl diphosphate(3-) + Diphosphate  (cytosol)
   Genes: C823_RS03255

4. Farnesyltranstransferase (Trans, Trans, Cis-Geranylgeranyl Diphosphate-Generating) (FT), EC 2.5.1.-
   Farnesyl diphosphate + Isopentenyl diphosphate => Diphosphate + trans,trans,cis-Geranylgeranyl diphosphate  (cytosol)
   Genes: C823_RS26020